EMBL GEMs Agromyces flavus CPCC 202695: Membrane Lipid Metabolism
Organism: Agromyces flavus CPCC 202695
46 reactions and 16 genes.
The model file names no subsystems; reactions are grouped by the subsystem or pathway that their identifiers have in BiGG, VMH, KEGG or MetaCyc, so a group may be only a fragment of its pathway.

1. Acyl-CoA dehydrogenase (butanoyl-CoA), EC 1.3.99.3
   Butanoyl-CoA + Flavin adenine dinucleotide oxidized <=> Crotonoyl-CoA + Flavin adenine dinucleotide reduced  (cytosol)
   Genes: WP_092668222.1 or WP_092672990.1 or WP_092676124.1

2. 3-hydroxyacyl-CoA dehydratase (3-hydroxybutanoyl-CoA), EC 4.2.1.55
   (S)-3-Hydroxybutanoyl-CoA <=> Crotonoyl-CoA + H2O  (cytosol)
   Genes: WP_092669156.1 or WP_092669740.1 or WP_092674549.1 or WP_092674884.1 or WP_092675284.1

3. Acyl-CoA dehydrogenase (hexanoyl-CoA), EC 1.3.99.3
   Flavin adenine dinucleotide oxidized + Hexanoyl-CoA (n-C6:0CoA) <=> Flavin adenine dinucleotide reduced + Trans-Hex-2-enoyl-CoA  (cytosol)
   Genes: WP_092668222.1 or WP_092672990.1 or WP_092676124.1

4. 3-hydroxyacyl-CoA dehydratase (3-hydroxyhexanoyl-CoA), EC 4.2.1.74
   (S)-3-Hydroxyhexanoyl-CoA <=> H2O + Trans-Hex-2-enoyl-CoA  (cytosol)
   Genes: WP_092669156.1 or WP_092669740.1 or WP_092674549.1 or WP_092674884.1 or WP_092675284.1

5. Acyl-CoA dehydrogenase (octanoyl-CoA), EC 1.3.99.3
   Flavin adenine dinucleotide oxidized + Octanoyl-CoA (n-C8:0CoA) <=> Flavin adenine dinucleotide reduced + Trans-Oct-2-enoyl-CoA  (cytosol)
   Genes: WP_092668222.1 or WP_092672990.1 or WP_092676124.1

6. 3-hydroxyacyl-CoA dehydratase (3-hydroxyoctanoyl-CoA), EC 4.2.1.74
   (S)-3-Hydroxyoctanoyl-CoA <=> H2O + Trans-Oct-2-enoyl-CoA  (cytosol)
   Genes: WP_092669156.1 or WP_092669740.1 or WP_092674549.1 or WP_092674884.1 or WP_092675284.1

7. Acyl-CoA dehydrogenase (dodecanoyl-CoA), EC 1.3.99.3
   Dodecanoyl-CoA (n-C12:0CoA) + Flavin adenine dinucleotide oxidized => Trans-Dodec-2-enoyl-CoA + Flavin adenine dinucleotide reduced  (cytosol)
   Genes: WP_092668222.1 or WP_092672990.1 or WP_092676124.1

8. 3-hydroxyacyl-CoA dehydratase (3-hydroxydodecanoyl-CoA), EC 4.2.1.74
   (S)-3-Hydroxydodecanoyl-CoA <=> Trans-Dodec-2-enoyl-CoA + H2O  (cytosol)
   Genes: WP_092669156.1 or WP_092669740.1 or WP_092674549.1 or WP_092674884.1 or WP_092675284.1

9. Acyl-CoA dehydrogenase (tetradecanoyl-CoA), EC 1.3.99.3
   Flavin adenine dinucleotide oxidized + Tetradecanoyl-CoA (n-C14:0CoA) <=> Flavin adenine dinucleotide reduced + Trans-Tetradec-2-enoyl-CoA  (cytosol)
   Genes: WP_092668222.1 or WP_092672990.1 or WP_092676124.1

10. 3-cis-2-trans-enoyl-CoA isomerase, EC 5.3.3.8
   Tetradecenoyl-CoA (n-C14:1CoA) <=> Trans-Tetradec-2-enoyl-CoA  (cytosol)
   Genes: WP_092669156.1 or WP_092674549.1 or WP_092674884.1 or WP_092675284.1

11. 3-hydroxyacyl-CoA dehydratase (3-hydroxytetradecanoyl-CoA), EC 4.2.1.74
   (S)-3-Hydroxytetradecanoyl-CoA <=> H2O + Trans-Tetradec-2-enoyl-CoA  (cytosol)
   Genes: WP_092669156.1 or WP_092669740.1 or WP_092674549.1 or WP_092674884.1 or WP_092675284.1

12. Acyl-CoA dehydrogenase (octadecanoyl-CoA)
   Flavin adenine dinucleotide oxidized + Stearoyl-CoA (n-C18:0CoA) <=> Flavin adenine dinucleotide reduced + Trans-Octadec-2-enoyl-CoA  (cytosol)
   Genes: WP_092668222.1 or WP_092672990.1 or WP_092676124.1

13. 3-cis-2-trans-enoyl-CoA isomerase, EC 5.3.3.8
   Octadecenoyl-CoA (n-C18:1CoA) <=> Trans-Octadec-2-enoyl-CoA  (cytosol)
   Genes: WP_092669156.1 or WP_092674549.1 or WP_092674884.1 or WP_092675284.1

14. 3-hydroxyacyl-CoA dehydratase (3-hydroxyoctadecanoyl-CoA), EC 4.2.1.134
   (S)-3-Hydroxyoctadecanoyl-CoA <=> H2O + Trans-Octadec-2-enoyl-CoA  (cytosol)
   Genes: WP_092669156.1 or WP_092669740.1 or WP_092674549.1 or WP_092674884.1 or WP_092675284.1

15. 3-cis-2-trans-enoyl-CoA isomerase, EC 5.3.3.8
   Hexadecenoyl-CoA (n-C16:1CoA) <=> Trans-Hexadec-2-enoyl-CoA  (cytosol)
   Genes: WP_092669156.1 or WP_092674549.1 or WP_092674884.1 or WP_092675284.1

16. Acyl-CoA dehydrogenase (hexadecanoyl-CoA), EC 1.3.99.3
   Flavin adenine dinucleotide oxidized + Palmitoyl-CoA (n-C16:0CoA) <=> Flavin adenine dinucleotide reduced + Trans-Hexadec-2-enoyl-CoA  (cytosol)
   Genes: WP_092668222.1 or WP_092672990.1 or WP_092676124.1

17. 3-hydroxyacyl-CoA dehydratase (3-hydroxyhexadecanoyl-CoA), EC 4.2.1.74
   (S)-3-Hydroxyhexadecanoyl-CoA <=> H2O + Trans-Hexadec-2-enoyl-CoA  (cytosol)
   Genes: WP_092669156.1 or WP_092669740.1 or WP_092674549.1 or WP_092674884.1 or WP_092675284.1

18. Acetyl-CoA C-acetyltransferase, EC 2.3.1.9
   2 Acetyl-CoA <=> Acetoacetyl-CoA + Coenzyme A  (cytosol)
   Genes: WP_092669422.1 or WP_092670835.1 or WP_092671388.1 or WP_092674881.1

19. 3-hydroxyacyl-CoA dehydrogenase (acetoacetyl-CoA), EC 1.1.1.35
   Acetoacetyl-CoA + H+ + Nicotinamide adenine dinucleotide - reduced <=> (S)-3-Hydroxybutanoyl-CoA + Nicotinamide adenine dinucleotide  (cytosol)
   Genes: WP_092669740.1 or WP_092676590.1

20. 3-hydroxyacyl-CoA dehydrogenase (acetoacetyl-CoA), EC 1.1.1.35
   (S)-3-Hydroxybutanoyl-CoA + Nicotinamide adenine dinucleotide => Acetoacetyl-CoA + H+ + Nicotinamide adenine dinucleotide - reduced  (cytosol)
   Genes: WP_092669740.1 or WP_092671385.1

21. 3-ketoacyl-CoA thiolase, EC 2.3.1.9
   Acetoacetyl-CoA + Coenzyme A => 2 Acetyl-CoA  (cytosol)
   Genes: WP_092669742.1 or WP_092671388.1

22. Acetyl-CoA C-acyltransferase (butanoyl-CoA) (r), EC 2.3.1.9
   Acetyl-CoA + Butanoyl-CoA <=> 3-Oxohexanoyl-CoA + Coenzyme A  (cytosol)
   Genes: WP_092671388.1

23. 3-hydroxyacyl-CoA dehydrogenase (3-oxohexanoyl-CoA), EC 1.1.1.35
   3-Oxohexanoyl-CoA + H+ + Nicotinamide adenine dinucleotide - reduced <=> (S)-3-Hydroxyhexanoyl-CoA + Nicotinamide adenine dinucleotide  (cytosol)
   Genes: WP_092669740.1 or WP_092676590.1

24. 3-hydroxyacyl-CoA dehydrogenase (3-oxohexanoyl-CoA), EC 1.1.1.35
   (S)-3-Hydroxyhexanoyl-CoA + Nicotinamide adenine dinucleotide => 3-Oxohexanoyl-CoA + H+ + Nicotinamide adenine dinucleotide - reduced  (cytosol)
   Genes: WP_092669740.1 or WP_092671385.1

25. Acetyl-CoA C-acyltransferase (hexanoyl-CoA) (r), EC 2.3.1.9
   Acetyl-CoA + Hexanoyl-CoA (n-C6:0CoA) <=> 3-Oxooctanoyl-CoA + Coenzyme A  (cytosol)
   Genes: WP_092671388.1

26. 3-hydroxyacyl-CoA dehydrogenase (3-oxooctanoyl-CoA), EC 1.1.1.35
   3-Oxooctanoyl-CoA + H+ + Nicotinamide adenine dinucleotide - reduced <=> (S)-3-Hydroxyoctanoyl-CoA + Nicotinamide adenine dinucleotide  (cytosol)
   Genes: WP_092669740.1 or WP_092676590.1

27. 3-hydroxyacyl-CoA dehydrogenase (3-oxooctanoyl-CoA), EC 1.1.1.35
   (S)-3-Hydroxyoctanoyl-CoA + Nicotinamide adenine dinucleotide => 3-Oxooctanoyl-CoA + H+ + Nicotinamide adenine dinucleotide - reduced  (cytosol)
   Genes: WP_092669740.1 or WP_092671385.1

28. Acetyl-CoA C-acyltransferase (octanoyl-CoA) (r), EC 2.3.1.9
   Acetyl-CoA + Octanoyl-CoA (n-C8:0CoA) <=> 3-Oxodecanoyl-CoA + Coenzyme A  (cytosol)
   Genes: WP_092671388.1

29. 3-hydroxyacyl-CoA dehydrogenase (3-oxodecanoyl-CoA), EC 1.1.1.35
   3-Oxodecanoyl-CoA + H+ + Nicotinamide adenine dinucleotide - reduced <=> (S)-3-Hydroxydecanoyl-CoA + Nicotinamide adenine dinucleotide  (cytosol)
   Genes: WP_092669740.1 or WP_092676590.1

30. 3-hydroxyacyl-CoA dehydratase (3-hydroxydecanoyl-CoA), EC 4.2.1.74
   (S)-3-Hydroxydecanoyl-CoA <=> Trans-Dec-2-enoyl-CoA + H2O  (cytosol)
   Genes: WP_092669156.1 or WP_092669740.1 or WP_092674549.1 or WP_092674884.1 or WP_092675284.1

31. Acyl-CoA dehydrogenase (decanoyl-CoA), EC 1.3.99.3
   Decanoyl-CoA (n-C10:0CoA) + Flavin adenine dinucleotide oxidized <=> Trans-Dec-2-enoyl-CoA + Flavin adenine dinucleotide reduced  (cytosol)
   Genes: WP_092668222.1 or WP_092672990.1 or WP_092676124.1

32. 3-hydroxyacyl-CoA dehydrogenase (3-oxodecanoyl-CoA), EC 1.1.1.35
   (S)-3-Hydroxydecanoyl-CoA + Nicotinamide adenine dinucleotide => 3-Oxodecanoyl-CoA + H+ + Nicotinamide adenine dinucleotide - reduced  (cytosol)
   Genes: WP_092669740.1 or WP_092671385.1

33. Acetyl-CoA C-acyltransferase (dodecanoyl-CoA) (r), EC 2.3.1.9
   Acetyl-CoA + Dodecanoyl-CoA (n-C12:0CoA) <=> 3-Oxotetradecanoyl-CoA + Coenzyme A  (cytosol)
   Genes: WP_092671388.1

34. 3-hydroxyacyl-CoA dehydrogenase (3-oxotetradecanoyl-CoA), EC 1.1.1.35
   3-Oxotetradecanoyl-CoA + H+ + Nicotinamide adenine dinucleotide - reduced <=> (S)-3-Hydroxytetradecanoyl-CoA + Nicotinamide adenine dinucleotide  (cytosol)
   Genes: WP_092669740.1 or WP_092676590.1

35. 3-hydroxyacyl-CoA dehydrogenase (3-oxotetradecanoyl-CoA), EC 1.1.1.35
   (S)-3-Hydroxytetradecanoyl-CoA + Nicotinamide adenine dinucleotide => 3-Oxotetradecanoyl-CoA + H+ + Nicotinamide adenine dinucleotide - reduced  (cytosol)
   Genes: WP_092669740.1 or WP_092671385.1

36. Acetyl-CoA C-acyltransferase (tetradecanoyl-CoA) (r), EC 2.3.1.9
   Acetyl-CoA + Tetradecanoyl-CoA (n-C14:0CoA) <=> 3-Oxohexadecanoyl-CoA + Coenzyme A  (cytosol)
   Genes: WP_092671388.1

37. 3-hydroxyacyl-CoA dehydrogenase (3-oxohexadecanoyl-CoA), EC 1.1.1.35
   3-Oxohexadecanoyl-CoA + H+ + Nicotinamide adenine dinucleotide - reduced <=> (S)-3-Hydroxyhexadecanoyl-CoA + Nicotinamide adenine dinucleotide  (cytosol)
   Genes: WP_092669740.1 or WP_092676590.1

38. 3-hydroxyacyl-CoA dehydrogenase (3-oxohexadecanoyl-CoA), EC 1.1.1.35
   (S)-3-Hydroxyhexadecanoyl-CoA + Nicotinamide adenine dinucleotide => 3-Oxohexadecanoyl-CoA + H+ + Nicotinamide adenine dinucleotide - reduced  (cytosol)
   Genes: WP_092669740.1 or WP_092671385.1

39. Acetyl-CoA acyltransferase (hexadecanoyl-CoA), (r)
   3-Oxooctadecanoyl-CoA + Coenzyme A <=> Acetyl-CoA + Palmitoyl-CoA (n-C16:0CoA)  (cytosol)
   Genes: WP_092669742.1 or WP_092671388.1

40. Acetyl-CoA carboxylase, EC 6.4.1.2
   Acetyl-CoA + ATP + Bicarbonate => ADP + H+ + Malonyl-CoA + Phosphate  (cytosol)

41. Malonyl-CoA-ACP transacylase, EC 2.3.1.86
   Acyl carrier protein + Malonyl-CoA <=> Coenzyme A + Malonyl-[acyl-carrier protein]  (cytosol)
   Genes: WP_092670193.1

42. Acetyl-CoA C-acyltransferase (decanoyl-CoA) (r), EC 2.3.1.9
   3-Oxododecanoyl-CoA + Coenzyme A => Acetyl-CoA + Decanoyl-CoA (n-C10:0CoA)  (cytosol)
   Genes: WP_092671388.1

43. 3-hydroxyacyl-CoA dehydrogenase (3-oxododecanoyl-CoA), EC 1.1.1.35
   3-Oxododecanoyl-CoA + H+ + Nicotinamide adenine dinucleotide - reduced <=> (S)-3-Hydroxydodecanoyl-CoA + Nicotinamide adenine dinucleotide  (cytosol)
   Genes: WP_092669740.1 or WP_092676590.1

44. 3-hydroxyacyl-CoA dehydrogenase (3-oxododecanoyl-CoA), EC 1.1.1.35
   (S)-3-Hydroxydodecanoyl-CoA + Nicotinamide adenine dinucleotide => 3-Oxododecanoyl-CoA + H+ + Nicotinamide adenine dinucleotide - reduced  (cytosol)
   Genes: WP_092669740.1 or WP_092671385.1

45. 3-hydroxyacyl-CoA dehydrogenase (3-oxooctadecanoyl-CoA), peroxisomal, EC 1.1.1.35
   3-Oxooctadecanoyl-CoA + H+ + Nicotinamide adenine dinucleotide - reduced <=> (S)-3-Hydroxyoctadecanoyl-CoA + Nicotinamide adenine dinucleotide  (cytosol)
   Genes: WP_092669740.1 or WP_092676590.1

46. 3-hydroxyacyl-CoA dehydrogenase (3-oxooctadecanoyl-CoA), EC 1.1.1.35
   (S)-3-Hydroxyoctadecanoyl-CoA + Nicotinamide adenine dinucleotide => 3-Oxooctadecanoyl-CoA + H+ + Nicotinamide adenine dinucleotide - reduced  (cytosol)
   Genes: WP_092669740.1